Photosystem II in Atribacter laminatus RT761

Genome GCF_015775515.1 (Other_Bacteria); 1 of 26 orthologous groups present.

- PsbP, Photosystem II reaction center protein P, PsbP (COG5730): RT761_RS06325 (WP_218113227.1, 260 aa)
Not found in this genome: PsbA (COG5716), PsbB (COG5717), PsbC (COG5718), PsbD (COG5719), PsbE (COG5720), PsbF (COG5721), PsbH (COG5722), PsbI (COG5723), PsbJ (COG5724), PsbK (COG5725), PsbL (COG5726), PsbM (COG5727), PsbN (COG5728), PsbO (COG5729), PsbT (COG5731), PsbW (COG5732), PsbX (COG5733), PsbY (COG5734), PsbZ (COG5735), Psb27 (COG5736), PsbU (COG5737), PsbV (COG5738), PsbQ (COG5739), THF1 (COG5740), Ycf12 (COG5741)
